# Amino acid metabolism > degradation > aromatic amino acid > tyrosine > fumarylacetoacetate hydrolase (FAH)

Organism: Trochodendron aralioides
Source: MapMan bin assignment (PLAZA 5.0)

Genes assigned to this bin (2):
- TAR724G0004
- TAR629G3393

Identifier: 4.2.8.4.4
Parent bin: Amino acid metabolism > degradation > aromatic amino acid > tyrosine
